Phospholipid metabolism in Rahnella aquatilis CIP 78.65 = ATCC 33071

Class: Lipid metabolism. Proteins placed by automatic annotation (unreviewed entries).

Member: acyl phosphate:glycerol-3-phosphate acyltransferase (EC 2.3.1.275). Genes: plsY (Rahaq2_0637, H2IUG9)
  an acyl phosphate + sn-glycerol 3-phosphate = a 1-acyl-sn-glycero-3-phosphate + phosphate [RHEA:34075]
Member: phosphate acyltransferase (EC 2.3.1.274). Genes: plsX (Rahaq2_2980, H2IUU9)
  a fatty acyl-[ACP] + phosphate = an acyl phosphate + holo-[ACP] [RHEA:42292]
